Organism: Setaria viridis
Source: MapMan bin assignment (PLAZA 5.0)

Genes assigned to this bin (1):
- LOC117857495 (protein ABCI7, chloroplastic)

MapMan bin: Coenzyme metabolism > iron-sulfur cluster assembly machinery > plastidial SUF system > assembly phase > SUF-BCD scaffold complex > component SUF-D
Identifier: 7.11.1.1.1.3
Parent bin: Coenzyme metabolism > iron-sulfur cluster assembly machinery > plastidial SUF system > assembly phase > SUF-BCD scaffold complex
